Organism: Zygosaccharomyces rouxii. Proteins placed by automatic annotation (unreviewed entries).

Sub-pathway: L-ornithine and urea from L-arginine
Step 1 of 1: arginase (EC 3.5.3.1). Genes: ZYRO0F10604g (C5DY65)
  L-arginine + H2O = urea + L-ornithine [RHEA:20569]

Pathway: urea cycle (nitrogen metabolism) in Zygosaccharomyces rouxii.
